One subsystem of Path2Models BMID000000140504, a genome-scale metabolic model of Theileria parva strain Muguga: 3 reactions and 3 genes.
The model assigns no subsystems; reactions are grouped by the KEGG pathway of their KEGG reaction, so a group may be only a fragment of its pathway. Arrows are two-way because the pipeline did not curate directions.

- succinate(2-) + Ubiquinone <-> Ubiquinol + fumarate(2-) in the intracellular. Succinate:ubiquinone oxidoreductase (EC 1.3.5.1), encoded by Sdhb [TP01_0210] or sdh1 [TP03_0230].
- CoA + pyruvate <-> acetyl-CoA(4-) + formate in the intracellular. Acetyl-CoA:formate C-acetyltransferase (EC 1.97.1.4, 2.3.1.54), encoded by dld1 [TP03_0227].
- H(+) + CO(2) + reduced ferredoxin + acetyl-CoA(4-) <-> CoA + oxidized ferredoxin + pyruvate in the intracellular. pyruvate:ferredoxin 2-oxidoreductase (CoA-acetylating) (EC 1.2.7.-, 1.2.7.1), encoded by dld1 [TP03_0227].

Genes: Sdhb, sdh1, dld1

Subsystem: Butanoate metabolism